Organism: Homo sapiens
Evidence: text mining, prediction, high-throughput screens or automatic expansion of pathway diagrams; not curated as such by hand

Text-mined or predicted regulation:
- Transcription factors without a cited paper, each regulates transcription of [this gene product]: EP300 [ENCODE-distal]; FOS [PAZAR, DoRothEA confidence D]; NRF1 [ENCODE-proximal]; ZNF274 [ReMap, DoRothEA confidence D]

Target: ZNF483
Identifier: Q8TF39
Protein name: Zinc finger protein 483